Organism: Xylella fastidiosa 9a5c, genome GCF_000006725.1 (Gammaproteobacteria); 6 of 13 orthologous groups of one pathway present.

- PanB, Ketopantoate hydroxymethyltransferase (COG0413; EC 2.1.2.11): XF_RS00970 (WP_010892770.1, 272 aa)
- PanD, Aspartate 1-decarboxylase (COG0853; EC 4.1.1.11): XF_RS00980 (WP_010892772.1, 126 aa)
- PanC, Pantothenate synthetase (pantoate--beta-alanine ligase, AMP-forming) (COG0414; EC 6.3.2.1): XF_RS00975 (WP_010892771.1, 281 aa)
- CoaBC, Phosphopantothenoylcysteine synthetase (COG0452; EC 4.1.1.36;EC 6.3.2.5): XF_RS00625 (WP_010892694.1, 409 aa)
- CoaD, Phosphopantetheine adenylyltransferase (COG0669; EC 2.7.7.3): XF_RS04200 (WP_010893499.1, 162 aa)
- CoaE, Dephospho-CoA kinase (COG0237; EC 2.7.1.24): XF_RS11040 (WP_023907058.1, 207 aa)
Not found in this genome: PanE (COG1893), GadA (COG0076), aPPS (COG1701), CoaA (COG1072), PanK (COG5146), PoK (COG1829), CAB4 (COG1019)

Pathway or system: Pantothenate/CoA biosynthesis.
